ascorbate glutathione cycle

Organism: Zea mays M37W
Source: MaizeGDB_E2P2_M37W E2P2 pathway table (computationally predicted pathway/genome database)

Steps:
1. dehydroascorbate + 2 glutathione => L-ascorbate + glutathione disulfide (EC 1.8.5.1; 1.8.5.1-RXN)
   enzyme: glutathione dehydrogenase (ascorbate), encoded by Zm00032ab097730, Zm00032ab123890, Zm00032ab168080, Zm00032ab170550, Zm00032ab195830, Zm00032ab228280, Zm00032ab277090, Zm00032ab291530, Zm00032ab296090, Zm00032ab352720, Zm00032ab371650, Zm00032ab371660, Zm00032ab428870, Zm00032ab428910
   follows step 4
2. 2 L-ascorbate + hydrogen peroxide + 2 H+ => 2 monodehydroascorbate radical + 2 H2O (EC 1.11.1.11; RXN-3521)
   no enzyme is linked to this step in the database
   follows step 3
3. H+ + 2 monodehydroascorbate radical + NADPH => 2 L-ascorbate + NADP+ + 2 H+ (EC 1.6.5; RXN-3522)
   no enzyme is linked to this step in the database
4. 2 monodehydroascorbate radical => L-ascorbate + dehydroascorbate + 2 H+ (RXN-3523; spontaneous)
   follows step 2

Genes (14): Zm00032ab097730, Zm00032ab123890, Zm00032ab168080, Zm00032ab170550, Zm00032ab195830, Zm00032ab228280, Zm00032ab277090, Zm00032ab291530, Zm00032ab296090, Zm00032ab352720, Zm00032ab371650, Zm00032ab371660, Zm00032ab428870, Zm00032ab428910

Identifier: PWY-2261
Synonyms: hydrogen peroxide detoxification
Pathway class: Reactive Oxygen Species Degradation
Evidence in the reference record: computational

Summary (from the reference record of this pathway):
Many metabolic processes, including respiration, photosynthetic electron transport and oxidation of glycolate in photorespiration, generate active oxygen species such as singleton oxygen and hydrogen peroxide. The toxic singleton oxygen and hydrogen peroxide can damage membrane lipids and certain enzymes and thus interrupt the cell function. The ascorbate-glutathione cycle scavenges hydrogen peroxide. In this cycle, ascorbate and glutathione are not consumed. They transfer reducing power from NADPH and reduce hydrogen peroxide to H2O. Hydrogen peroxide is reduced to H2O by ascorbate peroxidase using ascorbate, which generates monodehydroascorbate. Monodehydroascorbate is a radical. It can be reduced to ascorbate by monodehydroascorbate reductase. If not reduced rapidly, monodehydroascorbate is disproportionated into ascorbate and dehydroascorbate. Dehydroascorbate is reduced to ascorbate by dehydroascorbate reductase using reduced glutathione as the reducing agent. Oxidized glutathione is in-turn reduced by glutathione reductase using NADPH. The ascorbate-glutathione cycle presents in at least four different subcellular locations including the cytosol, chloroplast, mitochondrion and peroxisome. Studies of the Arabidopsis enzymes of the pathway show that the same set of enzymes, including ascorbate peroxidase, monodehydroascorbate reductase and glutathione reductase, are dual targeted to chloroplast and mitochondrion[PMID 12954611].
